# Pyrimidine metabolism - Microcoleus vaginatus
KEGG pathway mvag00240
Organism: Microcoleus vaginatus (Prokaryotes > Bacteria > Cyanobacteriota > Microcoleus)
The steps and any description are KEGG's general ones. This genome's genes are matched to them by orthology.
Class: Metabolism > Nucleotide metabolism

Pyrimidine ribonucleotide biosynthesis, UMP => UDP/UTP,CDP/CTP (module M00052, complete in this genome):
1. UMP <=> UDP. ATP + UMP <=> ADP + UDP (R00158, EC 2.7.4.22). Catalysed by uridylate kinase: D0A34_22955.
2. UDP <=> UTP. ATP + UDP <=> ADP + UTP (R00156, EC 2.7.4.6). Catalysed by nucleoside-diphosphate kinase: D0A34_07345.
3. UTP => CTP. ATP + UTP + Ammonia <=> ADP + Orthophosphate + CTP (R00571, EC 6.3.4.2). Catalysed by CTP synthase: D0A34_08175. Alternatively: ATP + UTP + L-Glutamine + H2O <=> ADP + Orthophosphate + CTP + L-Glutamate (R00573, EC 6.3.4.2). Catalysed by CTP synthase: D0A34_08175.
4. CTP <=> CDP. ATP + CDP <=> ADP + CTP (R00570, EC 2.7.4.6). Catalysed by nucleoside-diphosphate kinase: D0A34_07345.

De novo pyrimidine biosynthesis, glutamine (+ PRPP) => UMP (module M00051, partly present):
1. L-Glutamine => Carbamoyl phosphate. 2 ATP + L-Glutamine + HCO3- + H2O <=> 2 ADP + Orthophosphate + L-Glutamate + Carbamoyl phosphate (R00575, EC 6.3.5.5). Catalysed by carbamoyl-phosphate synthase large subunit: D0A34_08215; carbamoyl-phosphate synthase small subunit: D0A34_18085.
2. Carbamoyl phosphate => N-Carbamoyl-L-aspartate. Carbamoyl phosphate + L-Aspartate <=> Orthophosphate + N-Carbamoyl-L-aspartate (R01397, EC 2.1.3.2). Catalysed by aspartate carbamoyltransferase catalytic subunit: D0A34_14120.
3. N-Carbamoyl-L-aspartate <=> (S)-Dihydroorotate. (S)-Dihydroorotate + H2O <=> N-Carbamoyl-L-aspartate (R01993, EC 3.5.2.3). Catalysed by dihydroorotase: D0A34_06610, D0A34_07325.
4. (S)-Dihydroorotate <=> Orotate. (S)-Dihydroorotate + Quinone <=> Orotate + Hydroquinone (R01868, EC 1.3.5.2). Catalysed by dihydroorotate dehydrogenase: D0A34_24315.
5. Orotate + 5-Phospho-alpha-D-ribose 1-diphosphate <=> Orotidine 5'-phosphate. Orotidine 5'-phosphate + Diphosphate <=> Orotate + 5-Phospho-alpha-D-ribose 1-diphosphate (R01870, EC 2.4.2.10). Catalysed by orotate phosphoribosyltransferase: D0A34_18620; uridine monophosphate synthetase: D0A34_15835.
6. Orotidine 5'-phosphate => UMP. Orotidine 5'-phosphate <=> UMP + CO2 (R00965, EC 4.1.1.23). Catalysed by orotidine-5'-phosphate decarboxylase: D0A34_17005; uridine monophosphate synthetase: D0A34_15835.

Pyrimidine deoxyribonucleotide biosynthesis, UDP => dTTP (module M00938, partly present):
1. UDP => dUDP. Reaction R02018. No gene is listed for this step.
2. dUDP <=> dUTP. ATP + dUDP <=> ADP + dUTP (R02331, EC 2.7.4.6). Catalysed by nucleoside-diphosphate kinase: D0A34_07345.
3. dUTP => dUMP. Reaction R02100. No gene is listed for this step.
4. dUMP => dTMP. dUMP + 5,10-Methylenetetrahydrofolate <=> Dihydrofolate + dTMP (R02101, EC 2.1.1.45). Catalysed by thymidylate synthase: D0A34_00190.
5. dTMP => dTDP. ATP + dTMP <=> ADP + dTDP (R02094, EC 2.7.4.9). Catalysed by dTMP kinase: D0A34_06450.
6. dTDP <=> dTTP. ATP + dTDP <=> ADP + dTTP (R02093, EC 2.7.4.6). Catalysed by nucleoside-diphosphate kinase: D0A34_07345.

Further reactions:
3-Oxopropanoate => 3-Hydroxypropanoate. 3-Hydroxypropanoate + NADP+ <=> 3-Oxopropanoate + NADPH + H+ (R09289, EC 1.1.1.-). Catalysed by 3-hydroxy acid dehydrogenase / malonic semialdehyde reductase: D0A34_05210.
Uracil => UMP. UMP + Diphosphate <=> Uracil + 5-Phospho-alpha-D-ribose 1-diphosphate (R00966, EC 2.4.2.9). Catalysed by uracil phosphoribosyltransferase: D0A34_23995, D0A34_00095; pyrimidine operon attenuation protein / uracil phosphoribosyltransferase: pyrR (D0A34_24045).
UMP => Uridine. UMP + H2O <=> Uridine + Orthophosphate (R00963, EC 3.1.3.5). Catalysed by 5'/3'-nucleotidase: surE (D0A34_23510), surE (D0A34_05685).
dUMP => dUDP. ATP + dUMP <=> ADP + dUDP (R02098, EC 2.7.4.9). Catalysed by dTMP kinase: D0A34_06450.
dUMP => Deoxyuridine. dUMP + H2O <=> Deoxyuridine + Orthophosphate (R02102, EC 3.1.3.5). Catalysed by 5'/3'-nucleotidase: surE.
dTMP => Thymidine. dTMP + H2O <=> Thymidine + Orthophosphate (R01569, EC 3.1.3.5). Catalysed by 5'/3'-nucleotidase: surE.
dTTP => dTMP. dTTP + H2O <=> dTMP + Diphosphate (R11323, EC 3.6.1.-). Catalysed by nucleoside triphosphate pyrophosphatase: D0A34_04290.
UTP => UMP. UTP + H2O <=> UMP + Diphosphate (R00662, EC 3.6.1.-). Catalysed by nucleoside triphosphate pyrophosphatase: D0A34_04290.
UTP => dUTP. dUTP + Thioredoxin disulfide + H2O <=> UTP + Thioredoxin (R02023, EC 1.17.4.2). Catalysed by ribonucleotide reductase, class II: nrdJ (D0A34_15735).
CTP => CMP. CTP + H2O <=> CMP + Diphosphate (R00515, EC 3.6.1.-). Catalysed by nucleoside triphosphate pyrophosphatase: D0A34_04290.
Cytosine => Uracil. Cytosine + H2O <=> Uracil + Ammonia (R00974, EC 3.5.4.1). Catalysed by cytosine/creatinine deaminase: D0A34_24020, D0A34_17560.
CMP => Cytidine. CMP + H2O <=> Cytidine + Orthophosphate (R00511, EC 3.1.3.5). Catalysed by 5'/3'-nucleotidase: surE.
CMP <=> CDP. ATP + CMP <=> ADP + CDP (R00512, EC 2.7.4.25). Catalysed by pantoate ligase / CMP/dCMP kinase: D0A34_09325.
dCDP <=> dCTP. ATP + dCDP <=> ADP + dCTP (R02326, EC 2.7.4.6). Catalysed by nucleoside-diphosphate kinase: D0A34_07345.
dCMP => dUMP. dCMP + H2O <=> dUMP + Ammonia (R01663, EC 3.5.4.12). Catalysed by dCMP deaminase: D0A34_00195.
dCMP => Deoxycytidine. dCMP + H2O <=> Deoxycytidine + Orthophosphate (R01664, EC 3.1.3.5). Catalysed by 5'/3'-nucleotidase: surE.
dCMP <=> dCDP. ATP + dCMP <=> ADP + dCDP (R01665, EC 2.7.4.25). Catalysed by pantoate ligase / CMP/dCMP kinase: D0A34_09325.
2'-Deoxy-5-hydroxymethylcytidine-5'-diphosphate => 2'-Deoxy-5-hydroxymethylcytidine-5'-triphosphate. 2'-Deoxy-5-hydroxymethylcytidine-5'-diphosphate + ATP <=> 2'-Deoxy-5-hydroxymethylcytidine-5'-triphosphate + ADP (R00139, EC 2.7.4.6). Catalysed by nucleoside-diphosphate kinase: D0A34_07345.
CTP => dCTP. dCTP + Thioredoxin disulfide + H2O <=> CTP + Thioredoxin (R02022, EC 1.17.4.2). Catalysed by ribonucleotide reductase, class II: nrdJ.
5-Methylcytosine => Thymine. 5-Methylcytosine + H2O <=> Thymine + Ammonia (R01411, EC 3.5.4.1). Catalysed by cytosine/creatinine deaminase: D0A34_24020, D0A34_17560.
3'-UMP => Uridine. 3'-UMP + H2O <=> Uridine + Orthophosphate (R01877, EC 3.1.3.6). Catalysed by 5'/3'-nucleotidase: surE.
3'-CMP => Cytidine. 3'-CMP + H2O <=> Cytidine + Orthophosphate (R02370, EC 3.1.3.6). Catalysed by 5'/3'-nucleotidase: surE.

Modules complete in this genome:
Pyrimidine ribonucleotide biosynthesis, UMP => UDP/UTP,CDP/CTP (M00052)
